# Coenzyme metabolism > chlorophyll metabolism > chlorophyll biosynthesis > protochlorophyllide oxidoreductase (POR) activities > light-dependent POR

Organism: Aquilegia oxysepala
Source: MapMan bin assignment (PLAZA 5.0)

Genes assigned to this bin (2):
- Aqoxy2G01526
- Aqoxy1G02576

Identifier: 7.13.1.4.1
Parent bin: Coenzyme metabolism > chlorophyll metabolism > chlorophyll biosynthesis > protochlorophyllide oxidoreductase (POR) activities
